Organism: Plantibacter flavus. Proteins placed by automatic annotation (unreviewed entries).

Member: beta-ketoacyl-[acyl-carrier-protein] synthase I (EC 2.3.1.41); beta-ketoacyl-[acyl-carrier-protein] synthase II (EC 2.3.1.179). Genes: EDD42_1719 (A0A1S7B8U3)
  a fatty acyl-[ACP] + malonyl-[ACP] + H(+) = a 3-oxoacyl-[ACP] + holo-[ACP] + CO2 [RHEA:22836]
  (9Z)-hexadecenoyl-[ACP] + malonyl-[ACP] + H(+) = 3-oxo-(11Z)-octadecenoyl-[ACP] + holo-[ACP] + CO2 [RHEA:55040]
Other members. Genes: acpP (EDD42_1720, A0A1S7B8W6)

Pathway: fatty acid biosynthesis (lipid metabolism) in Plantibacter flavus.
